Thiamine diphosphate biosynthesis in Candidatus Enterovibrio escicola

Class: Cofactor biosynthesis. Proteins placed by automatic annotation (unreviewed entries).

Sub-pathway: thiamine phosphate from 4-amino-2-methyl-5-diphosphomethylpyrimidine and 4-methyl-5-(2-phosphoethyl)-thiazole
Step 1 of 1: thiamine phosphate synthase (EC 2.5.1.3). Genes: BTN49_0205 (A0A2A5T7N1)
  2-(2-carboxy-4-methylthiazol-5-yl)ethyl phosphate + 4-amino-2-methyl-5-(diphosphooxymethyl)pyrimidine + 2 H(+) = thiamine phosphate + CO2 + diphosphate [RHEA:47848]
  2-[(2R,5Z)-2-carboxy-4-methylthiazol-5(2H)-ylidene]ethyl phosphate + 4-amino-2-methyl-5-(diphosphooxymethyl)pyrimidine + 2 H(+) = thiamine phosphate + CO2 + diphosphate [RHEA:47844]
  4-methyl-5-(2-phosphooxyethyl)-thiazole + 4-amino-2-methyl-5-(diphosphooxymethyl)pyrimidine + H(+) = thiamine phosphate + diphosphate [RHEA:22328]

Sub-pathway: thiamine diphosphate from thiamine phosphate
Step 1 of 1: thiamine-phosphate kinase (EC 2.7.4.16). Genes: thiL (BTN49_2996, A0A2A5SZV8)
  thiamine phosphate + ATP = thiamine diphosphate + ADP [RHEA:15913]

Not placed at a step:
Member: tRNA uracil 4-sulfurtransferase (EC 2.8.1.4). Genes: thiI (BTN49_2975, A0A2A5SZW5)
  [ThiI sulfur-carrier protein]-S-sulfanyl-L-cysteine + a uridine in tRNA + 2 reduced [2Fe-2S]-[ferredoxin] + ATP + H(+) = [ThiI sulfur-carrier protein]-L-cysteine + a 4-thiouridine in tRNA + 2 oxidized [2Fe-2S]-[ferredoxin] + AMP + diphosphate [RHEA:24176]
  [ThiS sulfur-carrier protein]-C-terminal Gly-Gly-AMP + S-sulfanyl-L-cysteinyl-[cysteine desulfurase] + AH2 = [ThiS sulfur-carrier protein]-C-terminal-Gly-aminoethanethioate + L-cysteinyl-[cysteine desulfurase] + A + AMP + 2 H(+) [RHEA:43340]
Member: phosphomethylpyrimidine synthase (EC 4.1.99.17). Genes: thiC (BTN49_0206, A0A2A5T7G3)
  5-amino-1-(5-phospho-beta-D-ribosyl)imidazole + S-adenosyl-L-methionine = 4-amino-2-methyl-5-(phosphooxymethyl)pyrimidine + CO + 5'-deoxyadenosine + formate + L-methionine + 3 H(+) [RHEA:24840]
Member: thiazole synthase (EC 2.8.1.10). Genes: thiG (BTN49_0202, A0A2A5T7H3)
  [ThiS sulfur-carrier protein]-C-terminal-Gly-aminoethanethioate + 2-iminoacetate + 1-deoxy-D-xylulose 5-phosphate = [ThiS sulfur-carrier protein]-C-terminal Gly-Gly + 2-[(2R,5Z)-2-carboxy-4-methylthiazol-5(2H)-ylidene]ethyl phosphate + 2 H2O + H(+) [RHEA:26297]
Other members. Genes: BTN49_2593 (A0A2A5T0T3)
